Organism: Mycolicibacterium madagascariense. Proteins placed by automatic annotation (unreviewed entries).

Sub-pathway: 2-hydroxy-3-oxobutyl phosphate from D-ribulose 5-phosphate
Step 1 of 1: 3,4-dihydroxy-2-butanone-4-phosphate synthase (EC 4.1.99.12); GTP cyclohydrolase II (EC 3.5.4.25). Genes: ribAB (MMAD_25780, A0A7I7XGJ1)
  D-ribulose 5-phosphate = (2S)-2-hydroxy-3-oxobutyl phosphate + formate + H(+) [RHEA:18457]
  GTP + 4 H2O = 2,5-diamino-6-hydroxy-4-(5-phosphoribosylamino)-pyrimidine + formate + 2 phosphate + 3 H(+) [RHEA:23704]

Sub-pathway: 5-amino-6-(D-ribitylamino)uracil from GTP
Step 2 of 4: diaminohydroxyphosphoribosylaminopyrimidine deaminase (EC 3.5.4.26); 5-amino-6-(5-phosphoribosylamino)uracil reductase (EC 1.1.1.193). Genes: ribD (MMAD_25730, A0A7I7XGF5)
  2,5-diamino-6-hydroxy-4-(5-phosphoribosylamino)-pyrimidine + H2O + H(+) = 5-amino-6-(5-phospho-D-ribosylamino)uracil + NH4(+) [RHEA:21868]
  5-amino-6-(5-phospho-D-ribitylamino)uracil + NADP(+) = 5-amino-6-(5-phospho-D-ribosylamino)uracil + NADPH + H(+) [RHEA:17845]

Sub-pathway: riboflavin from 2-hydroxy-3-oxobutyl phosphate and 5-amino-6-(D-ribitylamino)uracil
Step 1 of 2: 6,7-dimethyl-8-ribityllumazine synthase (EC 2.5.1.78). Genes: ribH (MMAD_25790, A0A7I7XGF2)
  (2S)-2-hydroxy-3-oxobutyl phosphate + 5-amino-6-(D-ribitylamino)uracil = 6,7-dimethyl-8-(1-D-ribityl)lumazine + phosphate + 2 H2O + H(+) [RHEA:26152]

Not placed at a step:
Other members. Genes: MMAD_29250 (A0A7I7XHG0)

Pathway: riboflavin biosynthesis (cofactor biosynthesis) in Mycolicibacterium madagascariense.
